Pathway: Cytoskeleton in muscle cells - Polistes canadensis
KEGG pathway pcf04820
Organism: Polistes canadensis (Eukaryotes > Animals > Insects > Hymenoptera)
Projected from a reference pathway through KEGG orthologs, so not all of it need apply to this organism.
Class: Cellular Processes > Cell motility

Genes
  AMPdeam (106791338): AMP deaminase [K01490; EC 3.5.4.6]
  106789261: sodium/potassium-transporting ATPase subunit beta-2-like [K01540]
  106785846: enolase-like [K01689; EC 4.2.1.11]
  Eno (106791988): enolase [K01689; EC 4.2.1.11]
  106789221: formin 2 [K02184]
  DAAM (106786503): dishevelled associated activator of morphogenesis [K04512]
  Tsp (106786939): thrombospondin 2/3/4/5 [K04659]
  wb (106787553): laminin subunit alpha-1-like [K05637]
  106786530: actin, muscle [K05692]
  106786531: actin, muscle [K05692]
  Arp1 (106790823): actin-5C [K05692]
  Vinc (106786065): vinculin [K05700]
  dia (106786413): diaphanous 2 [K05741]
  alpha-Spec (106786190): spectrin alpha, non-erythrocytic (fodrin) [K06114]
  beta-Spec (106788825): spectrin beta chain isoform X1 [K06115]
  Col4a1 (106791477): collagen alpha-1(IV) chain [K06237]
  106793193: agrin [K06254]
  106791598: dystroglycan 1 [K06265]
  rhea (106785978): talin [K06271]
  mew (106783628): integrin alpha 7 [K06583]
  if (106790773): integrin alpha-PS2-like [K06584]
  106783950: fibrillin 1 [K06825]
  Ndg (106793469): nidogen (entactin) [K06826]
  106789435: lamin B [K07611]
  106785242: nuclear anchorage protein 1-like [K09255]
  106789620: ankyrin-2-like [K09255]
  Mlp84B (106784947): muscle LIM protein Mlp84B isoform X1 [K09377]
  zip (106788243): myosin heavy chain 9/10/11/14 [K10352]
  cpa (106784534): F-actin-capping protein subunit alpha [K10364]
  cpb (106791283): F-actin-capping protein subunit beta [K10365]
  tmod (106786239): tropomodulin [K10370]
  Tm2 (106788659): tropomyosin-1 [K10373]
  106786417: tropomyosin 2 [K10374]
  wupA (106791095): troponin I, cardiac muscle [K12044]
  TpnT (106790575): troponin T, fast skeletal muscle [K12046]
  Scgdelta (106787167): delta-sarcoglycan [K12563]
  Scgbeta (106791144): beta-sarcoglycan [K12566]
  MnM (106790044): uncharacterized protein LOC106790044 [K12567; EC 2.7.11.1]
  106790856: fibulin 1/2 [K17307]
  106791968: myosin heavy chain, muscle-like [K17751]
  Msp300 (106790724): nesprin-1 isoform X1 [K19326]
  LBR (106793381): Delta14-sterol reductase (lamin-B receptor) [K19532; EC 1.3.1.70]
  106785727: collagen type III alpha [K19720]
  106788612: collagen type V/XI/XXIV/XXVII, alpha [K19721]
  106793162: PDZ and LIM domain protein 5/6/7 [K19867]
  106789139: sarcospan [K22194]
  106793047: fibrillin 2/3 [K23342]
  Zasp66 (106792080): PDZ and LIM domain protein 1/2/3/4 [K23353]
  Frl (106784174): formic-like protein [K23957]
  form3 (106787248): inverted formin-2 [K23958]
  Syn1 (106786296): beta-syntrophin [K24064]
  Scgalpha (106785303): epsilon-sarcoglycan [K27061]
  Tmem43 (106785239): transmembrane protein 43 [K27488]
